Exchange/demand reaction in Blautia obeum ATCC 29174
Subsystem of AGORA2 Blautia obeum ATCC 29174, a genome-scale metabolic model of Blautia obeum ATCC 29174, version 2.01. It holds 143 reactions and 120 genes.

- ATP + Water => ADP + proton + hydrogenphosphate in the cytosol. Demand for ATP, Cytosolic, no gene assigned.
- => DNA replication in the cytosol. DNA replication, encoded by (g.1354.peg.2330 or g.1354.peg.1978 or g.1354.peg.2030) and (g.1354.peg.105 or g.1354.peg.756) and g.1354.peg.1019 and unknown gene and g.1354.peg.657 and g.1354.peg.188 and g.1354.peg.564 and (g.1354.peg.163 or g.1354.peg.2194) and g.1354.peg.3060 and g.1354.peg.2594 and g.1354.peg.2590 and (g.1354.peg.1664 or g.1354.peg.1310 or g.1354.peg.1805 or g.1354.peg.3064) and g.1354.peg.2241 and unknown gene and g.1354.peg.883 and g.1354.peg.355 and (g.1354.peg.137 or g.1354.peg.443) and g.1354.peg.694 and (g.1354.peg.2759 or g.1354.peg.2242 or g.1354.peg.3544 or g.1354.peg.688) and g.1354.peg.2642 and (g.1354.peg.3004 or g.1354.peg.3017 or g.1354.peg.2410) and unknown gene and (g.1354.peg.2942 or g.1354.peg.1956).
- => Protein biosynthesis in the cytosol. Protein biosynthesis, encoded by g.1354.peg.696 and g.1354.peg.2398 and g.1354.peg.2449 and g.1354.peg.1700 and g.1354.peg.2270 and g.1354.peg.846 and g.1354.peg.453 and g.1354.peg.238 and g.1354.peg.609 and g.1354.peg.1422 and g.1354.peg.3203 and g.1354.peg.3371 and g.1354.peg.3235 and g.1354.peg.1540 and g.1354.peg.2486 and g.1354.peg.204 and g.1354.peg.2502 and g.1354.peg.3277 and (g.1354.peg.1601 or g.1354.peg.1657) and g.1354.peg.452 and g.1354.peg.665 and g.1354.peg.345 and g.1354.peg.1631 and g.1354.peg.682 and unknown gene and g.1354.peg.2989 and g.1354.peg.2013 and g.1354.peg.2328 and g.1354.peg.695 and unknown gene and g.1354.peg.2353 and g.1354.peg.759 and g.1354.peg.3443 and g.1354.peg.1198 and (g.1354.peg.404 or g.1354.peg.486) and g.1354.peg.1740 and g.1354.peg.1922 and g.1354.peg.438 and g.1354.peg.2326 and g.1354.peg.1929 and g.1354.peg.869 and g.1354.peg.2253 and g.1354.peg.390 and unknown gene and g.1354.peg.3161 and g.1354.peg.1676 and g.1354.peg.217 and g.1354.peg.652 and g.1354.peg.2044 and g.1354.peg.2389 and g.1354.peg.66 and g.1354.peg.502 and g.1354.peg.1071 and g.1354.peg.343 and (g.1354.peg.892 or g.1354.peg.165) and g.1354.peg.2901 and g.1354.peg.2160 and g.1354.peg.319 and g.1354.peg.506 and g.1354.peg.2680 and g.1354.peg.145 and g.1354.peg.951 and g.1354.peg.130 and g.1354.peg.3042 and g.1354.peg.240 and unknown genes and g.1354.peg.478 and g.1354.peg.523 and g.1354.peg.602 and g.1354.peg.208 and g.1354.peg.931 and g.1354.peg.216 and g.1354.peg.880 and g.1354.peg.1521 and g.1354.peg.800 and g.1354.peg.2080.
- => RNA transcription in the cytosol. RNA transcription, encoded by g.1354.peg.455 and (g.1354.peg.429 or g.1354.peg.530) and unknown gene and g.1354.peg.953 and unknown gene and g.1354.peg.3477 and g.1354.peg.3373 and g.1354.peg.1380 and g.1354.peg.82 and g.1354.peg.2264 and g.1354.peg.2931 and g.1354.peg.2275 and unknown gene.
Boundary reactions, cytosol, leaves the system: 5-Methylthio-D-ribose; Biotin; 5-Deoxyadenosine; L-homocysteine; teichuronic acid (GlcA + GalNac, 45 repeating unit).
Boundary reactions, cytosol, both ways: 4,5-dihydroxy-2,3-pentanedione; Produced biomass; Peptidoglycan polymer (n-1 subunits); Reduced glutathione.
Boundary reactions, extracellular space, both ways: 7-Aminoclonazepam; chenodeoxycholate; Acetate; Acetaldehyde; N-acetyl-D-glucosamine; Adenosylcobalamin; L-alanine; L-alanyl-L-aspartate; L-alanyl-L-glutamine; L-alanyl-L-glutamate; L-alanylglycine; L-alanyl-L-histidine; L-alanyl-L-leucine; L-alanyl-L-threonine; Allantoin; 7-Amino Nitrozepam; L-arabinose; Arbutin; Biotin; Butyrate; calcium(2+); Cob(I)alamin; Cob(II)alamin; Cadmium; cellobiose; L-cysteinylglycine; Chloramphenicol; Cholate; Chloride; Carbon dioxide; Co2+; chromate; cytosine; Cu2+; Clonazepam; Dextrin; Gemcitabine; 2,2-Difluorodeoxyuridine; glycochenodeoxycholate; 2-deoxy-D-ribose; Ethanol; Fe2+; Fe3+; Formate; D-Fructose; Fumarate; D-Galactose; galactitol; D-Glucosamine; glycocholate; D-glucose; L-glutamine; L-glutamate; Glycine; Glycyl-L-asparagine; Glycyl-L-aspartate; Gly-Cys; Glycyl-L-glutamine; Glycyl-L-glutamate; Glycylleucine; Glycyl-L-methionine; Glycylphenylalanine; Glycylproline; Glycyl-L-tyrosine; Guanine; proton; Hydrogen; Water; Hg2+; Hypoxanthine; L-isoleucine; potassium; D-lactate; L-lactate; Lactulose; Lactose; L-leucine; Maltose; Maltohexaose; maltotriose; D-Mannose; mannotriose (beta-1,4); D-Methionine; L-methionine; L-methionyl-L-alanine; L-Methionine Sulfoxide; magnesium; Mn2+; D-Mannitol; Menaquinone 7; Sodium; Nicotinate; Nitrosochloramphenicol; Ammonium; Nitrite; Nitrazepam, Benzalin, Neozepam; O2; Lead; L-phenylalanine; Protoheme; hydrogenphosphate; L-proline; Putrescine; Pyridoxamine; Pyridoxal; Pyridoxine; Raffinose; D-ribose; Riboflavin; Salicin; D-glucitol; L-serine; Siroheme; sulfate; Spermidine; Stachyose; Succinate; Sucrose; Taurine; taurocholate; taurochenodeoxycholate; Thiamin; Trehalose; thiosulfate(2-); L-tyrosine; uracil; L-valine; Xanthine; aldehydo-D-xylose; Zinc.

Genes: g.1354.peg.2330, g.1354.peg.1978, g.1354.peg.2030, g.1354.peg.105, g.1354.peg.756, g.1354.peg.1019, g.1354.peg.657, g.1354.peg.188, g.1354.peg.564, g.1354.peg.163, g.1354.peg.2194, g.1354.peg.3060, g.1354.peg.2594, g.1354.peg.2590, g.1354.peg.1664, g.1354.peg.1310, g.1354.peg.1805, g.1354.peg.3064, g.1354.peg.2241, g.1354.peg.883, g.1354.peg.355, g.1354.peg.137, g.1354.peg.443, g.1354.peg.694, g.1354.peg.2759, g.1354.peg.2242, g.1354.peg.3544, g.1354.peg.688, g.1354.peg.2642, g.1354.peg.3004, g.1354.peg.3017, g.1354.peg.2410, g.1354.peg.2942, g.1354.peg.1956, g.1354.peg.696, g.1354.peg.2398, g.1354.peg.2449, g.1354.peg.1700, g.1354.peg.2270, g.1354.peg.846, g.1354.peg.453, g.1354.peg.238, g.1354.peg.609, g.1354.peg.1422, g.1354.peg.3203, g.1354.peg.3371, g.1354.peg.3235, g.1354.peg.1540, g.1354.peg.2486, g.1354.peg.204, g.1354.peg.2502, g.1354.peg.3277, g.1354.peg.1601, g.1354.peg.1657, g.1354.peg.452, g.1354.peg.665, g.1354.peg.345, g.1354.peg.1631, g.1354.peg.682, g.1354.peg.2989, g.1354.peg.2013, g.1354.peg.2328, g.1354.peg.695, g.1354.peg.2353, g.1354.peg.759, g.1354.peg.3443, g.1354.peg.1198, g.1354.peg.404, g.1354.peg.486, g.1354.peg.1740, g.1354.peg.1922, g.1354.peg.438, g.1354.peg.2326, g.1354.peg.1929, g.1354.peg.869, g.1354.peg.2253, g.1354.peg.390, g.1354.peg.3161, g.1354.peg.1676, g.1354.peg.217, g.1354.peg.652, g.1354.peg.2044, g.1354.peg.2389, g.1354.peg.66, g.1354.peg.502, g.1354.peg.1071, g.1354.peg.343, g.1354.peg.892, g.1354.peg.165, g.1354.peg.2901, g.1354.peg.2160, g.1354.peg.319, g.1354.peg.506, g.1354.peg.2680, g.1354.peg.145, g.1354.peg.951, g.1354.peg.130, g.1354.peg.3042, g.1354.peg.240, g.1354.peg.478, g.1354.peg.523, g.1354.peg.602, g.1354.peg.208, g.1354.peg.931, g.1354.peg.216, g.1354.peg.880, g.1354.peg.1521, g.1354.peg.800, g.1354.peg.2080, g.1354.peg.455, g.1354.peg.429, g.1354.peg.530, g.1354.peg.953, g.1354.peg.3477, g.1354.peg.3373, g.1354.peg.1380, g.1354.peg.82, g.1354.peg.2264, g.1354.peg.2931, g.1354.peg.2275